A KEGG organism pathway
Organism: Luteibacter pinisoli (Prokaryotes > Bacteria > other Gammaproteobacteria > Luteibacter)
The steps and any description are KEGG's general ones. This genome's genes are matched to them by orthology.

[Genes]
- FIV34_08030: 30S ribosomal protein S1 [K02945]
- rpsB (FIV34_15965): 30S ribosomal protein S2 [K02967]
- rpsC (FIV34_05090): 30S ribosomal protein S3 [K02982]
- rpsD (FIV34_05175): 30S ribosomal protein S4 [K02986]
- FIV34_05145: 30S ribosomal protein S5 [K02988]
- rpsF (FIV34_14475): 30S ribosomal protein S6 [K02990]
- rpsG (FIV34_05040): 30S ribosomal protein S7 [K02992]
- rpsH (FIV34_05130): 30S ribosomal protein S8 [K02994]
- rpsI (FIV34_02480): 30S ribosomal protein S9 [K02996]
- rpsJ (FIV34_05055): 30S ribosomal protein S10 [K02946]
- rpsK (FIV34_05170): 30S ribosomal protein S11 [K02948]
- rpsL (FIV34_05035): 30S ribosomal protein S12 [K02950]
- rpsM (FIV34_05165): 30S ribosomal protein S13 [K02952]
- rpsN (FIV34_05125): 30S ribosomal protein S14 [K02954]
- rpsO (FIV34_13300): 30S ribosomal protein S15 [K02956]
- rpsP (FIV34_14415): 30S ribosomal protein S16 [K02959]
- rpsQ (FIV34_05105): 30S ribosomal protein S17 [K02961]
- rpsR (FIV34_14470): 30S ribosomal protein S18 [K02963]
- rpsS (FIV34_05080): 30S ribosomal protein S19 [K02965]
- rpsT (FIV34_15110): 30S ribosomal protein S20 [K02968]
- rpsU (FIV34_18895): 30S ribosomal protein S21 [K02970]
- rplA (FIV34_05010): 50S ribosomal protein L1 [K02863]
- rplB (FIV34_05075): 50S ribosomal protein L2 [K02886]
- rplC (FIV34_05060): 50S ribosomal protein L3 [K02906]
- rplD (FIV34_05065): 50S ribosomal protein L4 [K02926]
- rplE (FIV34_05120): 50S ribosomal protein L5 [K02931]
- rplF (FIV34_05135): 50S ribosomal protein L6 [K02933]
- rplL (FIV34_05020): 50S ribosomal protein L7/L12 [K02935]
- rplI (FIV34_14465): 50S ribosomal protein L9 [K02939]
- FIV34_05015: 50S ribosomal protein L10 [K02864]
- rplK (FIV34_05005): 50S ribosomal protein L11 [K02867]
- rplM (FIV34_02475): 50S ribosomal protein L13 [K02871]
- rplN (FIV34_05110): 50S ribosomal protein L14 [K02874]
- rplO (FIV34_05155): 50S ribosomal protein L15 [K02876]
- rplP (FIV34_05095): 50S ribosomal protein L16 [K02878]
- rplQ (FIV34_05185): 50S ribosomal protein L17 [K02879]
- FIV34_05140: 50S ribosomal protein L18 [K02881]
- FIV34_14400: 50S ribosomal protein L19 [K02884]
- rplT (FIV34_06400): 50S ribosomal protein L20 [K02887]
- rplU (FIV34_15125): 50S ribosomal protein L21 [K02888]
- FIV34_05085: 50S ribosomal protein L22 [K02890]
- FIV34_05070: 50S ribosomal protein L23 [K02892]
- rplX (FIV34_05115): 50S ribosomal protein L24 [K02895]
- FIV34_04915: 50S ribosomal protein L25/general stress protein Ctc [K02897]
- FIV34_15120: 50S ribosomal protein L27 [K02899]
- rpmB (FIV34_01900): 50S ribosomal protein L28 [K02902]
- rpmC (FIV34_05100): 50S ribosomal protein L29 [K02904]
- rpmD (FIV34_05150): 50S ribosomal protein L30 [K02907]
- FIV34_02825: type B 50S ribosomal protein L31 [K02909]
- rpmF (FIV34_13515): 50S ribosomal protein L32 [K02911]
- rpmG (FIV34_01895): 50S ribosomal protein L33 [K02913]
- FIV34_20875: 50S ribosomal protein L34 [K02914]
- rpmI (FIV34_06395): 50S ribosomal protein L35 [K02916]
- FIV34_12760: 50S ribosomal protein L36 [K02919]
- FIV34_18055: 16S ribosomal RNA [K01977]
- FIV34_19695: 16S ribosomal RNA [K01977]
- FIV34_19680: 23S ribosomal RNA [K01980]
- FIV34_18040: 23S ribosomal RNA [K01980]
- rrf (FIV34_19675): 5S ribosomal RNA [K01985]
- rrf (FIV34_18035): 5S ribosomal RNA [K01985]

The pathway described above: Ribosome - Luteibacter pinisoli
KEGG pathway lpy03010
Class: Genetic Information Processing > Translation
